Guanine degradation in endosymbiont of Ridgeia piscesae

Class: Purine metabolism. Proteins placed by automatic annotation (unreviewed entries).

Sub-pathway: xanthine from guanine
Step 1 of 1: guanine deaminase (EC 3.5.4.3). Genes: Ga0074115_1536 (A0A0T5Z121)
  guanine + H2O + H(+) = xanthine + NH4(+) [RHEA:14665]
